Pathway: DNA replication - Nipponia nippon (crested ibis)
KEGG pathway nni03030
Organism: Nipponia nippon (crested ibis) (Eukaryotes > Animals > Birds > other Neoaves)
Projected from a reference pathway through KEGG orthologs, so not all of it need apply to this organism.
Class: Genetic Information Processing > Replication and repair

A complex network of interacting proteins and enzymes is required for DNA replication. Generally, DNA replication follows a multistep enzymatic pathway. At the DNA replication fork, a DNA helicase (DnaB or MCM complex) precedes the DNA synthetic machinery and unwinds the duplex parental DNA in cooperation with the SSB or RPA. On the leading strand, replication occurs continuously in a 5 to 3 direction, whereas on the lagging strand, DNA replication occurs discontinuously by synthesis and joining of short Okazaki fragments. In prokaryotes, the leading strand replication apparatus consists of a DNA polymerase (pol III core), a sliding clamp (beta), and a clamp loader (gamma delta complex). The DNA primase (DnaG) is needed to form RNA primers. Normally, during replication of the lagging-strand DNA template, an RNA primer is removed either by an RNase H or by the 5 to 3 exonuclease activity of DNA pol I, and the DNA ligase joins the Okazaki fragments. In eukaryotes, three DNA polymerases (alpha, delta, and epsilon) have been identified. DNA primase forms a permanent complex with DNA polymerase alpha. PCNA and RFC function as a clamp and a clamp loader. FEN 1 and RNase H1 remove the RNA from the Okazaki fragments and DNA ligase I joins the DNA.

[Genes]
- RNASEH1 (104009158): ribonuclease H1 [K03469; EC 3.1.26.4]
- RPA1 (104012764): replication protein [K07466]
- DNA2 (104013482): DNA replication ATP-dependent helicase/nuclease DNA2 [K10742; EC 5.6.2.3, 3.1.-.-]
- FEN1 (104008931): flap endonuclease 1 [K04799; EC 3.1.-.-]
- POLA1 (104022501): DNA polymerase alpha catalytic subunit [K02320; EC 2.7.7.7]
- PRIM1 (104015919): DNA primase small subunit [K02684; EC 2.7.7.102]
- PRIM2 (104020916): DNA primase large subunit [K02685]
- POLD2 (104022610): DNA polymerase delta subunit 2 [K02328]
- POLD3 (104022757): LOW QUALITY PROTEIN: DNA polymerase delta subunit 3 [K03504]
- POLE (104010608): LOW QUALITY PROTEIN: DNA polymerase epsilon catalytic subunit [K02324; EC 2.7.7.7]
- POLE2 (104019457): DNA polymerase epsilon subunit 2 [K02325; EC 2.7.7.7]
- POLE3 (104022693): DNA polymerase epsilon subunit 3 [K02326; EC 2.7.7.7]
- MCM2 (104016871): DNA replication licensing factor MCM2 [K02540; EC 5.6.2.3]
- MCM3 (104014680): DNA replication licensing factor MCM3 [K02541; EC 5.6.2.3]
- MCM4 (104019797): DNA replication licensing factor MCM4 [K02212; EC 5.6.2.3]
- MCM5 (104021568): DNA replication licensing factor MCM5 [K02209; EC 5.6.2.3]
- MCM6 (104009786): LOW QUALITY PROTEIN: DNA replication licensing factor MCM6 [K02542; EC 5.6.2.3]
- MCM7 (104020619): DNA replication licensing factor MCM7 [K02210; EC 5.6.2.3]
- RPA2 (104015783): replication protein [K10739]
- RPA3 (104012806): replication protein [K10740]
- RFC1 (104009821): replication factor [K10754]
